# Protein homeostasis > ubiquitin-proteasome system > ubiquitin-fold protein conjugation > Cullin-based ubiquitylation complexes > CUL4-DDB1 E3 ubiquitin ligase complexes > scaffold component CUL4

Organism: Lupinus albus
Source: MapMan bin assignment (PLAZA 5.0)

Genes assigned to this bin (2):
- Lalb_Chr18g0055391
- Lalb_Chr20g0117891

Identifier: 19.2.2.8.3.1
Parent bin: Protein homeostasis > ubiquitin-proteasome system > ubiquitin-fold protein conjugation > Cullin-based ubiquitylation complexes > CUL4-DDB1 E3 ubiquitin ligase complexes
